Urea degradation in Nocardioides albidus

Class: Nitrogen metabolism. Proteins placed by automatic annotation (unreviewed entries).

Sub-pathway: CO(2) and NH(3) from urea (urease route)
Step 1 of 1: urease (EC 3.5.1.5). Genes: ureC (FHP29_12860, A0A5C4VX21), ureC (FHP29_08055, A0A5C4W122), ureA (FHP29_08060, A0A5C4W136)
  urea + 2 H2O + H(+) = hydrogencarbonate + 2 NH4(+) [RHEA:20557]
